Organism: Thermococcus siculi. Proteins placed by automatic annotation (unreviewed entries).

Other members. Genes: A3L11_03485 (A0A2Z2MIS3), A3L11_03600 (A0A2Z2MNZ9), A3L11_08810 (A0A2Z2MYV2)

Pathway: protein glycosylation (protein modification) in Thermococcus siculi.
